Pathway: Lipoic acid metabolism - Frederiksenia canicola
KEGG pathway fcl00785
Organism: Frederiksenia canicola (Prokaryotes > Bacteria > other Gammaproteobacteria > Frederiksenia)
Genes are placed on KEGG's reference pathway by orthology. The organism may not use every step.
Class: Metabolism > Metabolism of cofactors and vitamins

Pyruvate oxidation, pyruvate => acetyl-CoA (module M00307, complete in this genome)
Step 1: Pyruvate + Thiamin diphosphate => 2-(alpha-Hydroxyethyl)thiamine diphosphate. Pyruvate + Thiamin diphosphate <=> 2-(alpha-Hydroxyethyl)thiamine diphosphate + CO2 (R00014, EC 1.2.4.1). Catalysed by pyruvate dehydrogenase E1 component: A4G17_08135.
Step 2: 2-(alpha-Hydroxyethyl)thiamine diphosphate + Enzyme N6-(lipoyl)lysine <=> [Dihydrolipoyllysine-residue acetyltransferase] S-acetyldihydrolipoyllysine + Thiamin diphosphate (R03270, EC 1.2.4.1). Catalysed by pyruvate dehydrogenase E1 component: A4G17_08135.
Step 3: [Dihydrolipoyllysine-residue acetyltransferase] S-acetyldihydrolipoyllysine => Acetyl-CoA + Enzyme N6-(dihydrolipoyl)lysine. Acetyl-CoA + Enzyme N6-(dihydrolipoyl)lysine <=> CoA + [Dihydrolipoyllysine-residue acetyltransferase] S-acetyldihydrolipoyllysine (R02569, EC 2.3.1.12). Catalysed by pyruvate dehydrogenase E2 component (dihydrolipoyllysine-residue acetyltransferase): aceF (A4G17_08130).
* Alternative to steps 1-3: Pyruvate => Acetyl-CoA. Pyruvate + CoA + NAD+ <=> Acetyl-CoA + CO2 + NADH + H+ (R00209, EC 1.2.1.104). Catalysed by pyruvate dehydrogenase E1 component: A4G17_08135; dihydrolipoyl dehydrogenase: A4G17_08125; pyruvate dehydrogenase E2 component (dihydrolipoyllysine-residue acetyltransferase): aceF.
Step 4: Enzyme N6-(dihydrolipoyl)lysine <=> Enzyme N6-(lipoyl)lysine. Enzyme N6-(dihydrolipoyl)lysine + NAD+ <=> Enzyme N6-(lipoyl)lysine + NADH + H+ (R07618, EC 1.8.1.4). Catalysed by dihydrolipoyl dehydrogenase: A4G17_08125.

Lipoic acid biosynthesis, plants and bacteria, octanoyl-ACP => dihydrolipoyl-E2/H (module M00881, complete in this genome)
Step 1: Octanoyl-[acp] => [Lipoyl-carrier protein E2]-N6-octanoyl-L-lysine. Octanoyl-[acp] + Lipoyl-carrier protein E2 <=> [Lipoyl-carrier protein E2]-N6-octanoyl-L-lysine + Acyl-carrier protein (R12427, EC 2.3.1.181). Catalysed by lipoyl(octanoyl) transferase: A4G17_02590.
Step 2: [Lipoyl-carrier protein E2]-N6-octanoyl-L-lysine => Enzyme N6-(dihydrolipoyl)lysine. [Lipoyl-carrier protein E2]-N6-octanoyl-L-lysine + [Fe-S] cluster scaffold protein carrying a [4Fe-4S]2+ cluster + 2 S-Adenosyl-L-methionine + 2 Reduced [2Fe-2S] ferredoxin + 8 H+ <=> Enzyme N6-(dihydrolipoyl)lysine + [Fe-S] cluster scaffold protein + 2 Hydrogen sulfide + 4 Fe2+ + 2 L-Methionine + 2 5'-Deoxyadenosine + 2 Oxidized [2Fe-2S] ferredoxin (R12423, EC 2.8.1.8). Catalysed by lipoyl synthase: A4G17_02585.
Step 3: From the substrate of step 1: Octanoyl-[acp] => [Glycine cleavage system H]-N6-octanoyl-L-lysine. Octanoyl-[acp] + Glycine cleavage system H <=> [Glycine cleavage system H]-N6-octanoyl-L-lysine + Acyl-carrier protein (R12428, EC 2.3.1.181). Catalysed by lipoyl(octanoyl) transferase: A4G17_02590.
Step 4: [Glycine cleavage system H]-N6-octanoyl-L-lysine => Dihydrolipoylprotein. [Glycine cleavage system H]-N6-octanoyl-L-lysine + [Fe-S] cluster scaffold protein carrying a [4Fe-4S]2+ cluster + 2 S-Adenosyl-L-methionine + 2 Reduced [2Fe-2S] ferredoxin + 8 H+ <=> Dihydrolipoylprotein + [Fe-S] cluster scaffold protein + 2 Hydrogen sulfide + 4 Fe2+ + 2 L-Methionine + 2 5'-Deoxyadenosine + 2 Oxidized [2Fe-2S] ferredoxin (R12424, EC 2.8.1.8). Catalysed by lipoyl synthase: A4G17_02585.

Further reactions
* Dihydrolipoylprotein <=> Lipoylprotein. Dihydrolipoylprotein + NAD+ <=> Lipoylprotein + NADH + H+ (R03815, EC 1.8.1.4). Catalysed by dihydrolipoyl dehydrogenase: A4G17_08125.
* 2-Oxoglutarate + Thiamin diphosphate => 3-Carboxy-1-hydroxypropyl-ThPP. 2-Oxoglutarate + Thiamin diphosphate <=> 3-Carboxy-1-hydroxypropyl-ThPP + CO2 (R00621, EC 1.2.4.2). Catalysed by 2-oxoglutarate dehydrogenase E1 component: A4G17_08855.
* 3-Carboxy-1-hydroxypropyl-ThPP + Enzyme N6-(lipoyl)lysine <=> [Dihydrolipoyllysine-residue succinyltransferase] S-succinyldihydrolipoyllysine + Thiamin diphosphate (R03316, EC 1.2.4.2). Catalysed by 2-oxoglutarate dehydrogenase E1 component: A4G17_08855.
* [Dihydrolipoyllysine-residue succinyltransferase] S-glutaryldihydrolipoyllysine => Enzyme N6-(dihydrolipoyl)lysine + Glutaryl-CoA. Glutaryl-CoA + Enzyme N6-(dihydrolipoyl)lysine <=> CoA + [Dihydrolipoyllysine-residue succinyltransferase] S-glutaryldihydrolipoyllysine (R02571, EC 2.3.1.61). Catalysed by 2-oxoglutarate dehydrogenase E2 component (dihydrolipoamide succinyltransferase): A4G17_08860.
* [Dihydrolipoyllysine-residue succinyltransferase] S-succinyldihydrolipoyllysine => Succinyl-CoA + Enzyme N6-(dihydrolipoyl)lysine. Succinyl-CoA + Enzyme N6-(dihydrolipoyl)lysine <=> CoA + [Dihydrolipoyllysine-residue succinyltransferase] S-succinyldihydrolipoyllysine (R02570, EC 2.3.1.61). Catalysed by 2-oxoglutarate dehydrogenase E2 component (dihydrolipoamide succinyltransferase): A4G17_08860.

Modules complete in this genome
* Pyruvate oxidation, pyruvate => acetyl-CoA (M00307)
* Lipoic acid biosynthesis, plants and bacteria, octanoyl-ACP => dihydrolipoyl-E2/H (M00881)
